Propanoyl-CoA degradation in Paludibacter jiangxiensis

Class: Metabolic intermediate metabolism. Proteins placed by automatic annotation (unreviewed entries).

Sub-pathway: succinyl-CoA from propanoyl-CoA
Step 3 of 3: methylmalonyl-CoA mutase (EC 5.4.99.2). Genes: PJIAN_2214 (A0A161L7F7)
  (R)-methylmalonyl-CoA = succinyl-CoA [RHEA:22888]
